Glycerolipid metabolism - Phyllobacterium meliloti
KEGG pathway pmel00561
Organism: Phyllobacterium meliloti (Prokaryotes > Bacteria > Alphaproteobacteria > Phyllobacterium)
Genes are placed on KEGG's reference pathway by orthology. The organism may not use every step.
Only part of this genome's gene assignments is listed here.
Class: Metabolism > Lipid metabolism

Reactions
- Glycerol => sn-Glycerol 3-phosphate. ATP + Glycerol <=> ADP + sn-Glycerol 3-phosphate (R00847, EC 2.7.1.30). Catalysed by glycerol kinase: glpK (LLE53_013615).
- 1,2-Diacyl-sn-glycerol => 1,2-Diacyl-3-alpha-D-glucosyl-sn-glycerol. UDP-glucose + 1,2-Diacyl-sn-glycerol <=> UDP + 1,2-Diacyl-3-alpha-D-glucosyl-sn-glycerol (R10850, EC 2.4.1.337). Catalysed by 1,2-diacylglycerol 3-alpha-glucosyltransferase/glucuronosyltransferase: LLE53_003410.
- Acyl-[acyl-carrier protein] => Acyl phosphate. Acyl-[acyl-carrier protein] + Orthophosphate <=> Acyl phosphate + Acyl-carrier protein (R12240, EC 2.3.1.274). Catalysed by phosphate acyltransferase: plsX (LLE53_007995).
